EMBL GEMs Blastopirellula marina DSM 3645: genome-scale metabolic model of Blastopirellula marina DSM 3645
Built automatically with CarveMe from the RefSeq genome (Machado et al. 2018, PMID 30192979).

The model has 1515 reactions, 1111 metabolites and 679 genes. Metabolites by compartment: cytosol 829, periplasm 157, extracellular space 125.
The model file names no subsystems; reactions are grouped by the subsystem or pathway that their identifiers have in BiGG, VMH, KEGG or MetaCyc, so a group may be only a fragment of its pathway.

Subsystems (reactions, genes):
- Exchange and demand reactions: 127, 0
- Transport, Inner Membrane: 119, 30
- Cofactor and Prosthetic Group Biosynthesis: 109, 97
- Glycerophospholipid metabolism: 108, 17
- Cell Envelope Biosynthesis: 106, 36
- Alternate Carbon Metabolism: 80, 59
- Nucleotide Salvage Pathway: 80, 53
- Transport, Outer Membrane Porin: 58, 2
- Membrane Lipid Metabolism: 49, 15
- Transport: 48, 42
- Lipopolysaccharide Biosynthesis / Recycling: 46, 26
- Arginine and proline metabolism: 37, 28
- Transport, extracellular: 24, 16
- Purine and Pyrimidine Biosynthesis: 23, 24
- Glycolysis / Gluconeogenesis: 23, 30
- Tyrosine, Tryptophan, and Phenylalanine Metabolism: 23, 24
- Reactions with no subsystem: 22, 15
- Methionine Metabolism: 19, 10
- Inorganic Ion Transport and Metabolism: 19, 21
- Oxidative Phosphorylation: 17, 22
- Lysine metabolism: 16, 7
- Transport, Outer Membrane: 16, 2
- Folate Metabolism: 16, 11
- Valine, leucine, and isoleucine metabolism: 15, 12
- Pyruvate metabolism: 14, 14
- Pentose phosphate pathway: 14, 15
- Citric Acid Cycle: 13, 17
- Cysteine Metabolism: 13, 20
- Membrane Metabolism: 13, 2
- Threonine and Lysine Metabolism: 12, 20
- PHAs Metabolism: 10, 1
- Vitamins and Cofactor Biosynthesis: 10, 9
- Histidine metabolism: 10, 12
- Amino acids and related molecules: 10, 6
- Glycine and Serine Metabolism: 9, 12
- Carbohydrates and related molecules: 8, 6
- Alanine and Aspartate Metabolism: 6, 9
- Fatty acid activation: 6, 3
- Aromatic Compound degradation: 5, 5
- Amino Acid Metabolism: 5, 5
- Glutamate metabolism: 5, 6
- Murein Recycling: 4, 5
- Nitrogen metabolism: 4, 6
- TCA cycle: 4, 2
- Methylglyoxal Metabolism: 4, 3
- Glycine, serine and threonine metabolism: 4, 2
- Pyrimidine metabolism: 4, 4
- Energy Metabolism: 4, 2
- Central Metabolism: 4, 6
- NAD Metabolism: 4, 2
- Aromatic Acid Breakdown: 3, 2
- Fatty Acid Degradation: 3, 4
- 4 hydroxyphenylacetate catabolism: 3, 2
- Membrane bioenergetics: 3, 1
- Folate biosynthesis: 3, 2
- Polyprenyl Metabolism: 3, 2
- Phosphate and sulfur: 3, 1
- Glycine, serine, alanine, and threonine metabolism: 3, 4
- Fatty acid synthesis: 3, 2
- Anaplerotic Reactions: 3, 3
- Pentose and glucuronate interconversions: 3, 2
- Tyrosine metabolism: 2, 1
- Nucleotide Metabolism: 2, 3
- Nucleotides: 2, 3
- Coenzymes and prosthetic groups: 2, 2
- Glycerolipid metabolism: 2, 4
- Sulfur metabolism: 2, 1
- Alternate Carbon and Nitrogen source, Amines and Polyamines Metabolism: 2, 2
- Butanoate metabolism: 2, 6
- Cellulose Metabolism: 2, 1
- Other Amino Acid Metabolism: 2, 2
- Secondary transporters: 2, 0
- Riboflavin metabolism: 2, 2
- Fatty Acid Metabolism: 2, 0
- Fructose and mannose metabolism: 2, 2
- Respiratory chain: 2, 3
- Galactose metabolism: 2, 2
- Glyoxylate and dicarboxylate metabolism: 2, 1
- Glyoxylate Metabolism: 2, 1
- Glutathione metabolism: 2, 2
- Sugar Metabolism: 2, 1
- Biomass and maintenance functions: 2, 3
- Gluconeogenesis: 2, 2
- Respiration: 2, 2
- Aromatic Compounds Degradation, B Ketoadipate pathway: 2, 1
- Murein Biosynthesis: 1, 1
- Vitamins & Cofactor Biosynthesis: 1, 1
- Pyruvate Met: 1, 1
- Thiamine metabolism: 1, 1
- IMP Biosynthesis: 1, 1
- Redox Metabolism: 1, 2
- beta-Alanine metabolism: 1, 0
- Other function: 1, 1
- UTP/CTP de novo Synthesis: 1, 1
- Methane metabolism: 1, 2
- Photosynthesis: 1, 0
- Putative Transporters: 1, 0
- Calvin cycle/Pentose phosphate pathway: 1, 0
- Citrate cycle (TCA cycle): 1, 1
- Lipids: 1, 2
- Fatty acid elongation: 1, 2
- Inositol phosphate metabolism: 1, 0
- 1 2 Propanediol Catabolism: 1, 2
- Inositol Metabolism: 1, 1
- Nicotinate and nicotinamide metabolism: 1, 1
- Purine metabolism: 1, 1
- Other: 1, 0
- Nitrite metabolism: 1, 1
- Photorespiration/Glyoxylate Degredation: 1, 1
- Propanoate metabolism: 1, 0
- CoA Biosynthesis: 1, 1
- Nucleotides and nucleic acids: 1, 1
- Vitamin B6 metabolism: 1, 0
- Pyridoxine Metabolism: 1, 0
- Glycogen and sucrose metabolism: 1, 1
- Oxidoreduction of electron transfer metabolites: 1, 1
- Sulfur Cysteine and methionine metabolism: 1, 1
- Lipopolysaccharide biosynthesis: 1, 1
- Cofactor and Prosthetic Group Metabolism: 1, 5
- Tryptophan metabolism: 1, 3

Biomass reaction Biomass reaction: 0.000215957 10-Formyltetrahydrofolate + 0.497466 L-Alanine + 0.000215957 S-Adenosyl-L-methionine + 0.286451 L-Arginine + 0.233442 L-Asparagine + 0.233442 L-Aspartate + 52.4155 ATP + 0.00504062 Calcium + 0.00504062 Chloride + 0.000557809 Coenzyme A + 9.68419e-05 Co2+ + 0.129292 CTP + 0.000686609 Cu2+ + 0.0886878 L-Cysteine + 0.0253397 DATP + 0.0261638 DCTP + 0.0261638 DGTP + 0.0253397 DTTP + 0.000215957 Flavin adenine dinucleotide oxidized + 0.00650293 Fe2+ + 0.00756142 Fe3+ + 0.254849 L-Glutamine + 0.254849 L-Glutamate + 0.59329 Glycine + 0.208303 GTP + 47.0666 H2O + 0.0917461 L-Histidine + 0.281354 L-Isoleucine + 0.189029 Potassium + 0.436303 L-Leucine + 0.332324 L-Lysine + 0.148832 L-Methionine + 0.00840103 Magnesium + 0.000215957 5,10-Methylenetetrahydrofolate + 0.000669178 Mn2+ + 9.68419e-05 Menaquinol 8 + 0.00177318 Nicotinamide adenine dinucleotide + 0.000432883 Nicotinamide adenine dinucleotide phosphate + 0.179414 L-Phenylalanine + 0.214074 L-Proline + 0.000215957 Pyridoxal 5'-phosphate + 0.000215957 Riboflavin + 0.208977 L-Serine + 0.004201 Sulfate + 0.000215957 5,6,7,8-Tetrahydrofolate + 0.000215957 Thiamine diphosphate + 0.245675 L-Threonine + 0.0550478 L-Tryptophan + 0.133541 L-Tyrosine + 0.0968419 Undecaprenyl-diphospho-N-acetylmuramoyl-(N-acetylglucosamine)-L-ala-D-glu-meso-2,6-diaminopimeloyl-D-ala-D-ala + 0.139553 UTP + 0.409798 L-Valine + 0.000330231 Zinc => 52.2462 ADP + 52.2462 H+ + 52.242 Phosphate + 0.749462 Diphosphate